Amino acids and related molecules in Virgibacillus dakarensis Marseille P3469
Subsystem of EMBL GEMs Virgibacillus dakarensis Marseille P3469, a genome-scale metabolic model of Virgibacillus dakarensis Marseille P3469. It holds 23 reactions and 22 genes.
The model file names no subsystems; reactions are grouped by the subsystem or pathway that their identifiers have in BiGG, VMH, KEGG or MetaCyc, so a group may be only a fragment of its pathway.

1. Tetrahydrodipicolinate acetyltransferase (APATi), EC 2.3.1.-, 2.3.1.89
   Acetyl-CoA + H2O + 2,3,4,5-Tetrahydrodipicolinate -> CoA + N Acetyl L 2 amino 6 oxopimelate  (cytosol)
   Genes: WP_088050014.1

2. Acetyl L L diaminopimelate aminotransferase (APTA1i)
   L-Glutamate + N Acetyl L 2 amino 6 oxopimelate -> 2-Oxoglutarate + N6 Acetyl LL 2 6 diaminopimelate  (cytosol)
   Genes: WP_088049992.1

3. N6 acetyl LL 2 6 diaminoheptanedioate amidohydrolase (ADPDA)
   H2O + N6 Acetyl LL 2 6 diaminopimelate <-> LL-2,6-Diaminoheptanedioate + Acetate  (cytosol)
   Genes: WP_088050015.1

4. Ornithine transaminase (ORNTA_1), EC 2.6.1.13
   2-Oxoglutarate + L Ornithine -> L-Glutamate + L-Glutamate 5-semialdehyde  (cytosol)
   Genes: WP_088049708.1

5. Histidinol phosphate transaminase (HSTPTr), EC 2.6.1.9
   L-Glutamate + 3-(Imidazol-4-yl)-2-oxopropyl phosphate -> 2-Oxoglutarate + H+ + L-Histidinol phosphate  (cytosol)
   Genes: WP_088050457.1 or WP_088051128.1

6. Ornithine transacetylase (ORNTAC_1), EC 2.3.1.35
   N2-Acetyl-L-ornithine + L-Glutamate <-> N-Acetyl-L-glutamate + L Ornithine  (cytosol)
   Genes: WP_088050570.1

7. Ornithine carbamoyltransferase (OCBT_1), EC 2.1.3.3
   Carbamoyl phosphate + L Ornithine <-> L-Citrulline + H+ + Phosphate  (cytosol)
   Genes: WP_088050567.1

8. Arginase (ARGN_1), EC 3.5.3.1
   L-Arginine + H2O -> Urea + L Ornithine  (cytosol)
   Genes: WP_088052023.1

9. D alanyl aminopeptidase (DAAOP), EC 3.4.13.22
   D-Alanyl-D-alanine + H2O -> 2 D-Alanine  (extracellular space)
   Genes: WP_088052220.1

10. Dihydroxy acid dehydratase  2 3 dihydroxy 3 methylpentanoate (DHAD3)
   (R)-2,3-Dihydroxy-3-methylpentanoate -> H2O + R 2 Oxo 3 methylpentanoate  (cytosol)
   Genes: WP_088053463.1

11. Isoleucine dehydrogenase (ILEDHr), EC 1.4.1.20, 1.4.1.9
   H2O + L-Isoleucine + NAD+ <-> H+ + NADH + Ammonium + R 2 Oxo 3 methylpentanoate  (cytosol)
   Genes: WP_088050581.1

12. Gamma glutamyltransferase (GGTAe2), EC 3.4.19, 3.4.19.13
   Reduced glutathione + H2O <-> Cys-Gly + L-Glutamate  (extracellular space)
   Genes: WP_088052646.1

13. 3 hydroxyisobutyrate dehydrogenase (HIBD)
   NAD+ + 3-Hydroxy-2-methylpropanoate -> H+ + NADH + 2R 2 Methyl 3 oxopropanoate  (cytosol)

14. Imidazole glycerol 3 phosphate synthase (IG3PS_1), EC 2.4.2.-, 4.1.3.-, 4.3.2.
   L-Glutamine + 5-[(5-phospho-1-deoxyribulos-1-ylamino)methylideneamino]-1-(5-phosphoribosyl)imidazole-4-carboxamide -> 5-Amino-1-(5-Phospho-D-ribosyl)imidazole-4-carboxamide + D-erythro-1-(Imidazol-4-yl)glycerol 3-phosphate + L-Glutamate + 2 H+  (cytosol)
   Genes: WP_088051130.1

15. Imidazoleglycerol phosphate dehydratase (IGPDH_1), EC 4.2.1.19
   D-erythro-1-(Imidazol-4-yl)glycerol 3-phosphate + H+ -> H2O + 3-(Imidazol-4-yl)-2-oxopropyl phosphate  (cytosol)
   Genes: WP_088051127.1

16. Imidazolonepropionase (IZPN_1), EC 3.5.2, 3.5.2.7
   H2O + 4-Imidazolone-5-propanoate -> N-Formimidoyl-L-glutamate  (cytosol)
   Genes: WP_088049833.1

17. Formimidoylglutamase (FGLU_1), EC 3.5.3.8
   H2O + N-Formimidoyl-L-glutamate -> L-Glutamate + Formamide  (cytosol)
   Genes: WP_088049834.1

18. Methylmalonate semialdehyde dehydrogenase  acylating (MMSDHir)
   CoA + NAD+ + S Methylmalonate semialdehyde -> CO2 + NADH + Propanoyl-CoA  (cytosol)
   Genes: WP_088049305.1

19. Phosphoribosyl AMP cyclohydrolase (PRAMPC_1), EC 3.5.4.19
   H+ + H2O + 1-(5-Phosphoribosyl)-AMP -> 1-(5-Phosphoribosyl)-5-[(5-phosphoribosylamino)methylideneamino]imidazole-4-carboxamide  (cytosol)
   Genes: WP_088051131.1

20. O succinylhomoserine lyase  methanethiol (SHSL3), EC 4.2.99.9
   O-Succinyl-L-homoserine + Methanethiol -> H+ + L-Methionine + Succinate  (cytosol)
   Genes: WP_088049560.1

21. L methionine S oxide reductase  H2O2 (METSR_S2)
   Hydrogen peroxide + L-Methionine -> H2O + L Methionine S oxide  (cytosol)
   Genes: WP_088050399.1

22. L methionine S oxide reductase  trdrd (METSR_S1), EC 1.8.4.13, 1.8.4.14
   Reduced thioredoxin + L Methionine S oxide -> H2O + L-Methionine + Oxidized thioredoxin  (cytosol)
   Genes: WP_088050399.1

23. Tryptophanase  L cysteine (TRPAS1), EC 4.4.1.1, 4.4.1.28, 4.4.1.8
   L-Cysteine + H2O -> H+ + Hydrogen sulfide + Ammonium + Pyruvate  (cytosol)
   Genes: WP_088052056.1